L-isoleucine biosynthesis in Corynebacterium gerontici

Class: Amino-acid biosynthesis. Proteins placed by automatic annotation (unreviewed entries).

Sub-pathway: 2-oxobutanoate from L-threonine
Step 1 of 1: threonine ammonia-lyase (EC 4.3.1.19). Genes: ilvA (CGERO_07240, A0A3G6J465)
  L-threonine = 2-oxobutanoate + NH4(+) [RHEA:22108]

Sub-pathway: L-isoleucine from 2-oxobutanoate
Step 1 of 4: acetolactate synthase (EC 2.2.1.6). Genes: ilvB (CGERO_04845, A0A3G6IZS7), ilvH (CGERO_04850, A0A3G6J035)
  2 pyruvate + H(+) = (2S)-2-acetolactate + CO2 [RHEA:25249]
Step 2 of 4: ketol-acid reductoisomerase (NADP(+)) (EC 1.1.1.86); ketol-acid reductoisomerase [NAD(P)(+)] (EC 1.1.1.383). Genes: ilvC (CGERO_04855, A0A3G6J007)
  (2R)-2,3-dihydroxy-3-methylbutanoate + NADP(+) = (2S)-2-acetolactate + NADPH + H(+) [RHEA:22068]
  (2R,3R)-2,3-dihydroxy-3-methylpentanoate + NADP(+) = (S)-2-ethyl-2-hydroxy-3-oxobutanoate + NADPH + H(+) [RHEA:13493]
Step 3 of 4: dihydroxy-acid dehydratase (EC 4.2.1.9). Genes: ilvD (CGERO_04830, A0A3G6IZZ8)
  (2R)-2,3-dihydroxy-3-methylbutanoate = 3-methyl-2-oxobutanoate + H2O [RHEA:24809]
  (2R,3R)-2,3-dihydroxy-3-methylpentanoate = (S)-3-methyl-2-oxopentanoate + H2O [RHEA:27694]
Step 4 of 4: branched-chain-amino-acid transaminase (EC 2.6.1.42). Genes: ilvE (CGERO_07530, A0A3G6J1Q4)
  L-valine + 2-oxoglutarate = 3-methyl-2-oxobutanoate + L-glutamate [RHEA:24813]
  L-leucine + 2-oxoglutarate = 4-methyl-2-oxopentanoate + L-glutamate [RHEA:18321]
  L-isoleucine + 2-oxoglutarate = (S)-3-methyl-2-oxopentanoate + L-glutamate [RHEA:24801]
